7,8-dihydroneopterin triphosphate biosynthesis in Oleiagrimonas citrea

Class: Cofactor biosynthesis. Proteins placed by automatic annotation (unreviewed entries).

Sub-pathway: 7,8-dihydroneopterin triphosphate from GTP
Step 1 of 1: GTP cyclohydrolase I (EC 3.5.4.16). Genes: folE2 (HF690_01890, A0A846ZFQ4), folE (HF690_13350, A0A846ZQK1)
  GTP + H2O = 7,8-dihydroneopterin 3'-triphosphate + formate + H(+) [RHEA:17473]
